5-methoxycarbonylmethyl-2-thiouridine-tRNA biosynthesis in Triplophysa tibetana

Class: tRNA modification. Proteins placed by automatic annotation (unreviewed entries).

Member: tRNA carboxymethyluridine synthase (EC 2.3.1.311). Genes: E1301_Tti005717 (A0A5A9NEP3)
  uridine(34) in tRNA + acetyl-CoA + S-adenosyl-L-methionine + H2O = 5-(carboxymethyl)uridine(34) in tRNA + 5'-deoxyadenosine + L-methionine + CoA + 2 H(+) [RHEA:61020]
Other members. Genes: URM1 (E1301_Tti000564, A0A5A9N177), E1301_Tti014188 (A0A5A9N3G4), E1301_Tti003920 (A0A5A9NK33), E1301_Tti012554 (A0A5A9NKA5), CTU1 (E1301_Tti016650, A0A5A9P181), E1301_Tti013682 (A0A5A9PP19), E1301_Tti014160 (A0A5A9PPU1)
